Nitrate reduction (assimilation) in Nocardioides luti

Class: Nitrogen metabolism. Proteins placed by automatic annotation (unreviewed entries).

Member: assimilatory sulfite reductase (ferredoxin) (EC 1.8.7.1). Genes: nirB (H5V45_14765, A0A7X0RI78)
  hydrogen sulfide + 6 oxidized [2Fe-2S]-[ferredoxin] + 3 H2O = sulfite + 6 reduced [2Fe-2S]-[ferredoxin] + 7 H(+) [RHEA:23132]
